# Phenylalanine metabolism - Candidatus Methanospirare jalkutatii
KEGG pathway mjk00360
Organism: Candidatus Methanospirare jalkutatii (Prokaryotes > Archaea > Methanobacteriota > Methanospirare)
Genes are placed on KEGG's reference pathway by orthology. The organism may not use every step.
Class: Metabolism > Amino acid metabolism

## Reactions
  (3S)-3-Hydroxyadipyl-CoA => 3-Oxoadipyl-CoA. (3S)-3-Hydroxyadipyl-CoA + NAD+ <=> 3-Oxoadipyl-CoA + NADH + H+ (R06941, EC 1.1.1.157). Catalysed by 3-hydroxybutyryl-CoA dehydrogenase: N2V74_00070, N2V74_05780.
  Phenylpyruvate <=> L-Phenylalanine. L-Phenylalanine + 2-Oxoglutarate <=> Phenylpyruvate + L-Glutamate (R00694, EC 2.6.1.9). Catalysed by histidinol-phosphate aminotransferase: hisC (N2V74_00965), hisC (N2V74_02570), hisC (N2V74_03290), hisC (N2V74_04895), N2V74_07820.

## Compounds on the reference map, across all species
Pyruvate; Acetyl-CoA; Succinate; L-Phenylalanine; L-Tyrosine; Acetaldehyde; Succinyl-CoA; Fumarate; Phenylpyruvate; trans-Cinnamate; Benzoyl-CoA; Phenylacetyl-CoA; 2-Hydroxy-2,4-pentadienoate; Phenylacetaldehyde; 4-Hydroxyphenylacetate; 3-(2-Hydroxyphenyl)propanoate; trans-2-Hydroxycinnamate; alpha-Oxo-benzeneacetic acid; 3-Oxoadipyl-CoA; D-Phenylalanine; 2-Phenylacetamide; 2-Hydroxy-3-phenylpropenoate; N-Acetyl-L-phenylalanine; 4-Hydroxy-2-oxopentanoate; 3-(2,3-Dihydroxyphenyl)propanoate; Phenylacetylglutamine; 2-Hydroxy-6-oxonona-2,4-diene-1,9-dioate; Phenethylamine; 3-Hydroxyphenylacetate; Phenylacetylglycine; Phenyllactate; Phenylpropanoate; 2-Hydroxyphenylacetate; Phenylethyl alcohol; 2,6-Dihydroxyphenylacetate; Phenylacetic acid; 3-(3-Hydroxyphenyl)propanoic acid; cis-3-(Carboxy-ethyl)-3,5-cyclo-hexadiene-1,2-diol; trans-3-Hydroxycinnamate; cis-3-(3-Carboxyethenyl)-3,5-cyclohexadiene-1,2-diol; trans-2,3-Dihydroxycinnamate; 2-Hydroxy-6-ketononatrienedioate; 5-Carboxy-2-pentenoyl-CoA; (3S)-3-Hydroxyadipyl-CoA; Phenylglyoxylyl-CoA; 3-Oxo-5,6-dehydrosuberyl-CoA; 3-Oxo-5,6-dehydrosuberyl-CoA semialdehyde; 2-Oxepin-2(3H)-ylideneacetyl-CoA; 2-(1,2-Epoxy-1,2-dihydrophenyl)acetyl-CoA; Polyporic acid

## Related pathways
  Glycolysis / Gluconeogenesis; Citrate cycle (TCA cycle); Tyrosine metabolism; Benzoate degradation; Phenylalanine, tyrosine and tryptophan biosynthesis
